# Streptomycin biosynthesis - Spirosoma taeanense
KEGG pathway stae00521
Organism: Spirosoma taeanense (Prokaryotes > Bacteria > Bacteroidota > Spirosoma)
The steps and any description are KEGG's general ones. This genome's genes are matched to them by orthology.
Only part of this genome's gene assignments is listed here.
Class: Metabolism > Biosynthesis of other secondary metabolites

dTDP-L-Rha biosynthesis, Glc-1P => dTDP-L-Rha (module M00793, complete in this genome)
1) D-Glucose 1-phosphate => dTDP-glucose. dTTP + D-Glucose 1-phosphate <=> Diphosphate + dTDP-glucose (R02328, EC 2.7.7.24). Catalysed by glucose-1-phosphate thymidylyltransferase: rfbA (HNV11_02590).
2) dTDP-glucose => dTDP-4-oxo-6-deoxy-D-glucose. dTDP-glucose <=> dTDP-4-oxo-6-deoxy-D-glucose + H2O (R06513, EC 4.2.1.46). Catalysed by dTDP-glucose 4,6-dehydratase: rfbB (HNV11_02595), HNV11_18975.
3) dTDP-4-oxo-6-deoxy-D-glucose <=> dTDP-4-dehydro-beta-L-rhamnose (R06514, EC 5.1.3.13). Catalysed by dTDP-4-dehydrorhamnose 3,5-epimerase: HNV11_04850, rfbC (HNV11_05400).
4) dTDP-4-dehydro-beta-L-rhamnose => dTDP-L-rhamnose. dTDP-L-rhamnose + NADP+ <=> dTDP-4-dehydro-beta-L-rhamnose + NADPH + H+ (R02777, EC 1.1.1.133). Catalysed by dTDP-4-dehydrorhamnose reductase: HNV11_02015.

Further reactions
D-Glucose 1-phosphate <=> D-Glucose 6-phosphate (R08639, EC 5.4.2.2). Catalysed by phosphoglucomutase: HNV11_06210.
1D-myo-Inositol 3-phosphate => myo-Inositol. 1D-myo-Inositol 3-phosphate + H2O <=> myo-Inositol + Orthophosphate (R01187, EC 3.1.3.25). Catalysed by myo-inositol-1(or 4)-monophosphatase: HNV11_12910.
myo-Inositol => 2,4,6/3,5-Pentahydroxycyclohexanone. myo-Inositol + NAD+ <=> 2,4,6/3,5-Pentahydroxycyclohexanone + NADH + H+ (R01183, EC 1.1.1.18). Catalysed by myo-inositol 2-dehydrogenase / D-chiro-inositol 1-dehydrogenase: HNV11_20885.
D-Glucose => D-Glucose 6-phosphate. ATP + D-Glucose <=> ADP + D-Glucose 6-phosphate (R00299, EC 2.7.1.2). Catalysed by glucokinase: HNV11_03730, HNV11_15670, HNV11_23625.

Modules complete in this genome
dTDP-L-Rha biosynthesis, Glc-1P => dTDP-L-Rha (M00793)
